DTTP biosynthesis in Rahnella woolbedingensis

Class: Pyrimidine metabolism. Proteins placed by automatic annotation (unreviewed entries).

Member: thymidylate synthase (EC 2.1.1.45). Genes: thyA (D6C13_20655, A0A419N434)
  dUMP + (6R)-5,10-methylene-5,6,7,8-tetrahydrofolate = 7,8-dihydrofolate + dTMP [RHEA:12104]
